Organism: Paenibacillus glucanolyticus. Proteins placed by automatic annotation (unreviewed entries).

Sub-pathway: S-methyl-5-thio-alpha-D-ribose 1-phosphate from S-methyl-5'-thioadenosine (hydrolase route)
Step 2 of 2: S-methyl-5-thioribose kinase (EC 2.7.1.100). Genes: mtnK (AWU65_30295, A0A163FFI1)
  5-(methylsulfanyl)-D-ribose + ATP = 5-(methylsulfanyl)-alpha-D-ribose 1-phosphate + ADP + H(+) [RHEA:22312]

Sub-pathway: L-methionine from S-methyl-5-thio-alpha-D-ribose 1-phosphate
Step 1 of 6: S-methyl-5-thioribose-1-phosphate isomerase (EC 5.3.1.23). Genes: mtnA (AWU65_30300, A0A163FFL2)
  5-(methylsulfanyl)-alpha-D-ribose 1-phosphate = 5-(methylsulfanyl)-D-ribulose 1-phosphate [RHEA:19989]
Step 2 of 6: methylthioribulose 1-phosphate dehydratase (EC 4.2.1.109). Genes: mtnB (AWU65_20705, A0A163LJB5)
  5-(methylsulfanyl)-D-ribulose 1-phosphate = 5-methylsulfanyl-2,3-dioxopentyl phosphate + H2O [RHEA:15549]
Step 4 of 6: 2-hydroxy-3-keto-5-methylthiopentenyl-1-phosphate phosphatase (EC 3.1.3.87). Genes: mtnX (AWU65_20710, A0A163LJC8)
  2-hydroxy-5-methylsulfanyl-3-oxopent-1-enyl phosphate + H2O = 1,2-dihydroxy-5-(methylsulfanyl)pent-1-en-3-one + phosphate [RHEA:14481]
Step 5 of 6: acireductone dioxygenase (Fe(2+)-requiring) (EC 1.13.11.54); acireductone dioxygenase (Ni(2+)-requiring) (EC 1.13.11.53). Genes: mtnD (AWU65_21310, A0A163LNR2)
  1,2-dihydroxy-5-(methylsulfanyl)pent-1-en-3-one + O2 = 4-methylsulfanyl-2-oxobutanoate + formate + 2 H(+) [RHEA:24504]
  1,2-dihydroxy-5-(methylsulfanyl)pent-1-en-3-one + O2 = 3-(methylsulfanyl)propanoate + CO + formate + 2 H(+) [RHEA:14161]

Not placed at a step:
Other members. Genes: AWU65_18820 (A0A162EMQ0)

Pathway: L-methionine biosynthesis via salvage pathway (amino-acid biosynthesis) in Paenibacillus glucanolyticus.
